Methane metabolism - Pseudomonas piscis
KEGG pathway ppii00680
Organism: Pseudomonas piscis (Prokaryotes > Bacteria > other Gammaproteobacteria > Pseudomonas)
Genes are placed on KEGG's reference pathway by orthology. The organism may not use every step.
Class: Metabolism > Energy metabolism

Serine biosynthesis, glycerate-3P => serine (module M00020, complete in this genome):
(1) 3-Phospho-D-glycerate => 3-Phosphonooxypyruvate. 3-Phospho-D-glycerate + NAD+ <=> 3-Phosphonooxypyruvate + NADH + H+ (R01513, EC 1.1.1.95). Catalysed by D-3-phosphoglycerate dehydrogenase / 2-oxoglutarate reductase: serA (QL104_29880).
(2) 3-Phosphonooxypyruvate => O-Phospho-L-serine. O-Phospho-L-serine + 2-Oxoglutarate <=> 3-Phosphonooxypyruvate + L-Glutamate (R04173, EC 2.6.1.52). Catalysed by phosphoserine aminotransferase: serC (QL104_22380).
(3) O-Phospho-L-serine => L-Serine. O-Phospho-L-serine + H2O <=> L-Serine + Orthophosphate (R00582, EC 3.1.3.3). Catalysed by phosphoserine phosphatase: serB (QL104_20950), serB (QL104_02750); phosphoserine / homoserine phosphotransferase: thrH (QL104_09730).

Formaldehyde assimilation, serine pathway (module M00346, partly present):
(1) Glycine => L-Serine. 5,10-Methylenetetrahydrofolate + Glycine + H2O <=> Tetrahydrofolate + L-Serine (R00945, EC 2.1.2.1). Catalysed by glycine hydroxymethyltransferase: QL104_25730, glyA (QL104_27215), QL104_29005.
(2) L-Serine => Hydroxypyruvate. Reaction R00588. No gene is listed for this step.
(3) Hydroxypyruvate => D-Glycerate. D-Glycerate + NAD+ <=> Hydroxypyruvate + NADH + H+ (R01388, EC 1.1.1.29). Catalysed by glycerate dehydrogenase: QL104_26115.
(4) D-Glycerate => 2-Phospho-D-glycerate. D-Glycerate + ATP <=> 2-Phospho-D-glycerate + ADP (R08572, EC 2.7.1.165). Catalysed by glycerate 2-kinase: QL104_08840.
(5) 2-Phospho-D-glycerate <=> Phosphoenolpyruvate. 2-Phospho-D-glycerate <=> Phosphoenolpyruvate + H2O (R00658, EC 4.2.1.11). Catalysed by enolase 1/2/3: eno (QL104_05945).
(6) Phosphoenolpyruvate => Oxaloacetate. Orthophosphate + Oxaloacetate <=> H2O + Phosphoenolpyruvate + CO2 (R00345, EC 4.1.1.31). Catalysed by phosphoenolpyruvate carboxylase: ppc (QL104_05700).
(7) Oxaloacetate => (S)-Malate. Reaction R00342. No gene is listed for this step.
(8) (S)-Malate => L-Malyl-CoA. Reaction R01256. No gene is listed for this step.
(9) L-Malyl-CoA => Glyoxylate. Reaction R00473. No gene is listed for this step.
(10) Glyoxylate => Glycine. Reaction R00588. No gene is listed for this step.

Formaldehyde assimilation, xylulose monophosphate pathway (module M00344, partly present):
(1) Formaldehyde => Glycerone. Reaction R01440. No gene is listed for this step.
(2) Glycerone => Glycerone phosphate. Reaction R01011. No gene is listed for this step.
(3) Glycerone phosphate <=> D-Fructose 1,6-bisphosphate. D-Fructose 1,6-bisphosphate <=> Glycerone phosphate + D-Glyceraldehyde 3-phosphate (R01068, EC 4.1.2.13). Catalysed by fructose-bisphosphate aldolase, class II: fba (QL104_29245).
(4) D-Fructose 1,6-bisphosphate => D-Fructose 6-phosphate. D-Fructose 1,6-bisphosphate + H2O <=> D-Fructose 6-phosphate + Orthophosphate (R00762, EC 3.1.3.11). Catalysed by fructose-1,6-bisphosphatase I: QL104_02010.

Further reactions:
Acetyl phosphate <=> Acetyl-CoA. Acetyl-CoA + Orthophosphate <=> CoA + Acetyl phosphate (R00230, EC 2.3.1.8). Catalysed by phosphate acetyltransferase: pta (QL104_04740).
Acetate <=> Acetyl-CoA. ATP + Acetate + CoA <=> AMP + Diphosphate + Acetyl-CoA (R00235, EC 6.2.1.1). Catalysed by acetyl-CoA synthetase: QL104_16160, acs (QL104_23450), acs (QL104_26880).
L-Serine => 5,10-Methylenetetrahydromethanopterin. L-Serine + 5,6,7,8-Tetrahydromethanopterin <=> 5,10-Methylenetetrahydromethanopterin + Glycine + H2O (R09099, EC 2.1.2.1). Catalysed by glycine hydroxymethyltransferase: QL104_25730, glyA, QL104_29005.
2-Phospho-D-glycerate <=> 3-Phospho-D-glycerate (R01518, EC 5.4.2.12). Catalysed by 2,3-bisphosphoglycerate-independent phosphoglycerate mutase: gpmI (QL104_01920).
Formate => CO2. Formate + NAD+ <=> H+ + CO2 + NADH (R00519, EC 1.17.1.9). Catalysed by formate dehydrogenase major subunit: fdhF (QL104_01730); formate dehydrogenase iron-sulfur subunit: QL104_01735; formate dehydrogenase subunit delta: QL104_01725; formate dehydrogenase subunit gamma: QL104_01740.
Pyruvate => Phosphoenolpyruvate. ATP + Pyruvate + H2O <=> AMP + Phosphoenolpyruvate + Orthophosphate (R00199, EC 2.7.9.2). Catalysed by pyruvate, water dikinase: ppsA (QL104_09790).
Methylamine => Formaldehyde. Methylamine + H2O + 2 Amicyanin <=> Formaldehyde + Ammonia + 2 Reduced amicyanin + 2 H+ (R00606, EC 1.4.9.1). Catalysed by methylamine dehydrogenase light chain: QL104_15120; methylamine dehydrogenase heavy chain: QL104_15105.
Formaldehyde => Formate. Formaldehyde + NAD+ + H2O <=> Formate + NADH + H+ (R00604, EC 1.2.1.46). Catalysed by glutathione-independent formaldehyde dehydrogenase: fdhA (QL104_28975).
S-(Hydroxymethyl)glutathione => S-Formylglutathione. S-(Hydroxymethyl)glutathione + NAD+ <=> S-Formylglutathione + NADH + H+ (R06983, EC 1.1.1.284). Catalysed by S-(hydroxymethyl)glutathione dehydrogenase / alcohol dehydrogenase: QL104_05965, QL104_13350.
S-Formylglutathione => Formate. S-Formylglutathione + H2O <=> Formate + Glutathione (R00527, EC 3.1.2.12). Catalysed by S-formylglutathione hydrolase: fghA (QL104_05970).

Modules complete in this genome:
Serine biosynthesis, glycerate-3P => serine (M00020)
